Organism: Salvia bowleyana
Source: MapMan bin assignment (PLAZA 5.0)

Genes assigned to this bin (2):
- SalBow4G2851
- SalBow6G3362

MapMan bin: Protein translocation > mitochondrion > outer mitochondrion membrane TOM translocation system > component Tom22
Identifier: 23.2.1.4
Parent bin: Protein translocation > mitochondrion > outer mitochondrion membrane TOM translocation system
